Organism: Streptomyces odorifer. Proteins placed by automatic annotation (unreviewed entries).

Member. Genes: G6W59_30200 (A0A7Y6KK79)
  a CDP-1,2-diacyl-sn-glycerol + 1D-myo-inositol 3-phosphate = a 1,2-diacyl-sn-glycero-3-phospho-(1D-myo-inositol-3-phosphate) + CMP + H(+) [RHEA:60504]
  1,2-di-(9Z-octadecenoyl)-sn-glycero-3-cytidine-5'-diphosphate + 1D-myo-inositol 3-phosphate = 1,2-di-(9Z-octadecenoyl)-sn-glycero-3-phospho-(1D-myo-inositol-3-phosphate) + CMP + H(+) [RHEA:61216]

Pathway: phosphatidylinositol phosphate biosynthesis (phospholipid metabolism) in Streptomyces odorifer.
